# Pyrimidine metabolism - Rhizobium rosettiformans
KEGG pathway rros00240
Organism: Rhizobium rosettiformans (Prokaryotes > Bacteria > Alphaproteobacteria > Rhizobium)
Genes are placed on KEGG's reference pathway by orthology. The organism may not use every step.
Class: Metabolism > Nucleotide metabolism

## Pyrimidine degradation, uracil => beta-alanine, thymine => 3-aminoisobutanoate (module M00046, complete in this genome)
(1) Uracil <=> 5,6-Dihydrouracil. 5,6-Dihydrouracil + NAD+ <=> Uracil + NADH + H+ (R00977, EC 1.3.1.1). Catalysed by dihydropyrimidine dehydrogenase (NAD+) subunit PreT: D4A92_21290; dihydropyrimidine dehydrogenase (NAD+) subunit PreA: preA (D4A92_21295).
(2) 5,6-Dihydrouracil <=> 3-Ureidopropionate. 5,6-Dihydrouracil + H2O <=> 3-Ureidopropionate (R02269, EC 3.5.2.2). Catalysed by dihydropyrimidinase: hydA (D4A92_07740), hydA (D4A92_21335).
(3) 3-Ureidopropionate => beta-Alanine. 3-Ureidopropionate + H2O <=> beta-Alanine + CO2 + Ammonia (R00905, EC 3.5.1.6). Catalysed by beta-ureidopropionase / N-carbamoyl-L-amino-acid hydrolase: D4A92_21320.
(4) New starting compound: Thymine <=> (R)-5,6-Dihydrothymine. (R)-5,6-Dihydrothymine + NAD+ <=> Thymine + NADH + H+ (R11026, EC 1.3.1.1). Catalysed by dihydropyrimidine dehydrogenase (NAD+) subunit PreT: D4A92_21290; dihydropyrimidine dehydrogenase (NAD+) subunit PreA: preA.
(5) (R)-5,6-Dihydrothymine <=> (R)-3-Ureidoisobutyrate. (R)-5,6-Dihydrothymine + H2O <=> (R)-3-Ureidoisobutyrate (R03055, EC 3.5.2.2). Catalysed by dihydropyrimidinase: hydA.
(6) (R)-3-Ureidoisobutyrate => (R)-3-Amino-2-methylpropanoate. (R)-3-Ureidoisobutyrate + H2O <=> (R)-3-Amino-2-methylpropanoate + CO2 + Ammonia (R04666, EC 3.5.1.6). Catalysed by beta-ureidopropionase / N-carbamoyl-L-amino-acid hydrolase: D4A92_21320.

## Pyrimidine ribonucleotide biosynthesis, UMP => UDP/UTP,CDP/CTP (module M00052, complete in this genome)
(1) UMP <=> UDP. ATP + UMP <=> ADP + UDP (R00158, EC 2.7.4.22). Catalysed by uridylate kinase: D4A92_16865.
(2) UDP <=> UTP. ATP + UDP <=> ADP + UTP (R00156, EC 2.7.4.6). Catalysed by nucleoside-diphosphate kinase: D4A92_14580.
(3) UTP => CTP. ATP + UTP + Ammonia <=> ADP + Orthophosphate + CTP (R00571, EC 6.3.4.2). Catalysed by CTP synthase: D4A92_17075. Alternatively: ATP + UTP + L-Glutamine + H2O <=> ADP + Orthophosphate + CTP + L-Glutamate (R00573, EC 6.3.4.2). Catalysed by CTP synthase: D4A92_17075.
(4) CTP <=> CDP. ATP + CDP <=> ADP + CTP (R00570, EC 2.7.4.6). Catalysed by nucleoside-diphosphate kinase: D4A92_14580.

## De novo pyrimidine biosynthesis, glutamine (+ PRPP) => UMP (module M00051, partly present)
(1) L-Glutamine => Carbamoyl phosphate. 2 ATP + L-Glutamine + HCO3- + H2O <=> 2 ADP + Orthophosphate + L-Glutamate + Carbamoyl phosphate (R00575, EC 6.3.5.5). Catalysed by carbamoyl-phosphate synthase large subunit: D4A92_20065; carbamoyl-phosphate synthase small subunit: D4A92_20020.
(2) Carbamoyl phosphate => N-Carbamoyl-L-aspartate. Carbamoyl phosphate + L-Aspartate <=> Orthophosphate + N-Carbamoyl-L-aspartate (R01397, EC 2.1.3.2). Catalysed by aspartate carbamoyltransferase catalytic subunit: D4A92_15320.
(3) N-Carbamoyl-L-aspartate <=> (S)-Dihydroorotate. (S)-Dihydroorotate + H2O <=> N-Carbamoyl-L-aspartate (R01993, EC 3.5.2.3). Catalysed by dihydroorotase: D4A92_08920, D4A92_15315.
(4) (S)-Dihydroorotate <=> Orotate. (S)-Dihydroorotate + Quinone <=> Orotate + Hydroquinone (R01868, EC 1.3.5.2). Catalysed by dihydroorotate dehydrogenase: D4A92_09120.
(5) Orotate + 5-Phospho-alpha-D-ribose 1-diphosphate <=> Orotidine 5'-phosphate. Orotidine 5'-phosphate + Diphosphate <=> Orotate + 5-Phospho-alpha-D-ribose 1-diphosphate (R01870, EC 2.4.2.10). Catalysed by orotate phosphoribosyltransferase: D4A92_08930.
(6) Orotidine 5'-phosphate => UMP. Orotidine 5'-phosphate <=> UMP + CO2 (R00965, EC 4.1.1.23). Catalysed by orotidine-5'-phosphate decarboxylase: D4A92_08320.

## Pyrimidine deoxyribonucleotide biosynthesis, UDP => dTTP (module M00938, partly present)
(1) UDP => dUDP. dUDP + Thioredoxin disulfide + H2O <=> Thioredoxin + UDP (R02018, EC 1.17.4.1). Catalysed by ribonucleoside-diphosphate reductase alpha chain: D4A92_15950.
(2) dUDP <=> dUTP. ATP + dUDP <=> ADP + dUTP (R02331, EC 2.7.4.6). Catalysed by nucleoside-diphosphate kinase: D4A92_14580.
(3) dUTP => dUMP. dUTP + H2O <=> dUMP + Diphosphate (R02100, EC 3.6.1.23). Catalysed by dUTP diphosphatase: D4A92_08405.
(4) dUMP => dTMP. dUMP + 5,10-Methylenetetrahydrofolate <=> Dihydrofolate + dTMP (R02101, EC 2.1.1.45). Catalysed by thymidylate synthase: D4A92_19030, D4A92_24595.
(5) dTMP => dTDP. ATP + dTMP <=> ADP + dTDP (R02094, EC 2.7.4.9). Catalysed by dTMP kinase: D4A92_17345.
(6) dTDP <=> dTTP. ATP + dTDP <=> ADP + dTTP (R02093, EC 2.7.4.6). Catalysed by nucleoside-diphosphate kinase: D4A92_14580.

## Deoxyribonucleotide biosynthesis, ADP/GDP/CDP/UDP => dATP/dGTP/dCTP/dUTP (module M00053, partly present)
(1) ADP => dADP. dADP + Thioredoxin disulfide + H2O <=> Thioredoxin + ADP (R02017, EC 1.17.4.1). Catalysed by ribonucleoside-diphosphate reductase alpha chain: D4A92_15950.
(2) dADP => dATP. ATP + dADP <=> ADP + dATP (R01137, EC 2.7.4.6). Catalysed by nucleoside-diphosphate kinase: D4A92_14580.
(3) New starting compound: GDP => dGDP. dGDP + Thioredoxin disulfide + H2O <=> GDP + Thioredoxin (R02019, EC 1.17.4.1). Catalysed by ribonucleoside-diphosphate reductase alpha chain: D4A92_15950.
(4) dGDP => dGTP. ATP + dGDP <=> ADP + dGTP (R01857, EC 2.7.4.6). Catalysed by nucleoside-diphosphate kinase: D4A92_14580.
(5) New starting compound: CDP => dCDP. dCDP + Thioredoxin disulfide + H2O <=> Thioredoxin + CDP (R02024, EC 1.17.4.1). Catalysed by ribonucleoside-diphosphate reductase alpha chain: D4A92_15950.
(6) dCDP <=> dCTP. ATP + dCDP <=> ADP + dCTP (R02326, EC 2.7.4.6). Catalysed by nucleoside-diphosphate kinase: D4A92_14580.
(7) New starting compound: UDP => dUDP. Reaction R02018 (D4A92_15950), as in step 1 of module M00938.
(8) dUDP <=> dUTP. Reaction R02331 (D4A92_14580), as in step 2 of module M00938.

## Pyrimidine degradation, uracil => 3-hydroxypropanoate (module M00939, partly present)
(1) Uracil => (Z)-3-Ureidoacrylate peracid. Uracil + Reduced FMN + Oxygen <=> (Z)-3-Ureidoacrylate peracid + FMN (R09936, EC 1.14.99.46). Catalysed by pyrimidine oxygenase: rutA (D4A92_16410); flavin reductase: D4A92_16390.
(2) (Z)-3-Ureidoacrylate peracid => (Z)-3-Peroxyaminoacrylate. (Z)-3-Ureidoacrylate peracid + H2O <=> (Z)-3-Peroxyaminoacrylate + Carbamate (R09947, EC 3.5.1.110). Catalysed by ureidoacrylate peracid hydrolase: rutB (D4A92_16405).
(3) (Z)-3-Peroxyaminoacrylate <=> Aminoacrylate (R09982). Catalysed by aminoacrylate peracid reductase: rutC (D4A92_16400).
(4) Aminoacrylate => 3-Oxopropanoate. Aminoacrylate + H2O <=> 3-Oxopropanoate + Ammonia (R09983, EC 3.5.1.-). Catalysed by aminoacrylate hydrolase: rutD (D4A92_16395).
(5) 3-Oxopropanoate => 3-Hydroxypropanoate. Reaction R09289. No gene is listed for this step.

## Further reactions
* Uracil => UMP. UMP + Diphosphate <=> Uracil + 5-Phospho-alpha-D-ribose 1-diphosphate (R00966, EC 2.4.2.9). Catalysed by uracil phosphoribosyltransferase: D4A92_07475.
* UMP => Uridine. UMP + H2O <=> Uridine + Orthophosphate (R00963, EC 3.1.3.5). Catalysed by 5'/3'-nucleotidase: surE (D4A92_16275); 5'-nucleotidase / UDP-sugar diphosphatase: D4A92_00990.
* Uracil <=> Pseudouridine 5'-phosphate. Uracil + D-Ribose 5-phosphate <=> Pseudouridine 5'-phosphate + H2O (R01055, EC 4.2.1.70). Catalysed by pseudouridylate synthase: D4A92_18425.
* dUMP => dUDP. ATP + dUMP <=> ADP + dUDP (R02098, EC 2.7.4.9). Catalysed by dTMP kinase: D4A92_17345.
* dUMP => Deoxyuridine. dUMP + H2O <=> Deoxyuridine + Orthophosphate (R02102, EC 3.1.3.5, 3.1.3.89). Catalysed by 5'/3'-nucleotidase: surE; 5'-nucleotidase: D4A92_14230; 5'-nucleotidase / UDP-sugar diphosphatase: D4A92_00990.
* Deoxyuridine => dUMP. ATP + Deoxyuridine <=> ADP + dUMP (R02099, EC 2.7.1.21). Catalysed by thymidine kinase: D4A92_19085.
* Deoxyuridine <=> Uracil. Deoxyuridine + Orthophosphate <=> Uracil + 2-Deoxy-D-ribose 1-phosphate (R02484, EC 2.4.2.4). Catalysed by thymidine phosphorylase: deoA (D4A92_07485), D4A92_24160.
* dTMP => Thymidine. dTMP + H2O <=> Thymidine + Orthophosphate (R01569, EC 3.1.3.5, 3.1.3.89). Catalysed by 5'/3'-nucleotidase: surE; 5'-nucleotidase: D4A92_14230; 5'-nucleotidase / UDP-sugar diphosphatase: D4A92_00990.
* Thymidine => dTMP. ATP + Thymidine <=> ADP + dTMP (R01567, EC 2.7.1.21). Catalysed by thymidine kinase: D4A92_19085.
* Thymidine <=> Thymine + 2-Deoxy-D-ribose 1-phosphate. Thymidine + Orthophosphate <=> Thymine + 2-Deoxy-D-ribose 1-phosphate (R01570, EC 2.4.2.4). Catalysed by thymidine phosphorylase: deoA, D4A92_24160.
* dTTP => dTMP. dTTP + H2O <=> dTMP + Diphosphate (R11323, EC 3.6.1.9, 3.6.1.-). Catalysed by nucleoside triphosphate diphosphatase: D4A92_17270; nucleoside triphosphate pyrophosphatase: D4A92_06005, D4A92_09355.
* Ureidoacrylate => Aminoacrylate + Carbamate. Ureidoacrylate + H2O <=> Aminoacrylate + Carbamate (R09980, EC 3.5.1.110). Catalysed by ureidoacrylate peracid hydrolase: rutB.
* UTP => UMP. UTP + H2O <=> UMP + Diphosphate (R00662, EC 3.6.1.9, 3.6.1.-). Catalysed by nucleoside triphosphate diphosphatase: D4A92_17270; nucleoside triphosphate pyrophosphatase: D4A92_06005, D4A92_09355.
* CTP => CMP. CTP + H2O <=> CMP + Diphosphate (R00515, EC 3.6.1.9, 3.6.1.-). Catalysed by nucleoside triphosphate diphosphatase: D4A92_17270; nucleoside triphosphate pyrophosphatase: D4A92_06005, D4A92_09355.
* Cytosine => Uracil. Cytosine + H2O <=> Uracil + Ammonia (R00974, EC 3.5.4.1). Catalysed by cytosine/creatinine deaminase: D4A92_03845, D4A92_22245.
* CMP => Cytidine. CMP + H2O <=> Cytidine + Orthophosphate (R00511, EC 3.1.3.5). Catalysed by 5'/3'-nucleotidase: surE; 5'-nucleotidase / UDP-sugar diphosphatase: D4A92_00990.
* CMP <=> CDP. ATP + CMP <=> ADP + CDP (R00512, EC 2.7.4.25). Catalysed by CMP/dCMP kinase: D4A92_07050.
* dCMP => Deoxycytidine. dCMP + H2O <=> Deoxycytidine + Orthophosphate (R01664, EC 3.1.3.5, 3.1.3.89). Catalysed by 5'/3'-nucleotidase: surE; 5'-nucleotidase: D4A92_14230; 5'-nucleotidase / UDP-sugar diphosphatase: D4A92_00990.
* dCMP <=> dCDP. ATP + dCMP <=> ADP + dCDP (R01665, EC 2.7.4.25). Catalysed by CMP/dCMP kinase: D4A92_07050.
* 2'-Deoxy-5-hydroxymethylcytidine-5'-diphosphate => 2'-Deoxy-5-hydroxymethylcytidine-5'-triphosphate. 2'-Deoxy-5-hydroxymethylcytidine-5'-diphosphate + ATP <=> 2'-Deoxy-5-hydroxymethylcytidine-5'-triphosphate + ADP (R00139, EC 2.7.4.6). Catalysed by nucleoside-diphosphate kinase: D4A92_14580.
* Deoxycytidine => Deoxyuridine. Deoxycytidine + H2O <=> Deoxyuridine + Ammonia (R02485, EC 3.5.4.5). Catalysed by cytidine deaminase: D4A92_07500.
* dCTP => dUTP. dCTP + H2O <=> dUTP + Ammonia (R02325, EC 3.5.4.13). Catalysed by dCTP deaminase: D4A92_09065.
* Cytidine => Uridine. Cytidine + H2O <=> Uridine + Ammonia (R01878, EC 3.5.4.5). Catalysed by cytidine deaminase: D4A92_07500.
* 5-Methylcytosine => Thymine. 5-Methylcytosine + H2O <=> Thymine + Ammonia (R01411, EC 3.5.4.1). Catalysed by cytosine/creatinine deaminase: D4A92_03845, D4A92_22245.
* 2',3'-Cyclic UMP => 3'-UMP. 2',3'-Cyclic UMP + H2O <=> 3'-UMP (R03538, EC 3.1.4.16). Catalysed by 2',3'-cyclic-nucleotide 2'-phosphodiesterase / 3'-nucleotidase: D4A92_16080; 2',3'-cyclic-nucleotide 2'-phosphodiesterase: D4A92_00730.
* 3'-UMP => Uridine. 3'-UMP + H2O <=> Uridine + Orthophosphate (R01877, EC 3.1.3.6). Catalysed by 2',3'-cyclic-nucleotide 2'-phosphodiesterase / 3'-nucleotidase: D4A92_16080; 5'/3'-nucleotidase: surE.
* 2',3'-Cyclic CMP => 3'-CMP. 2',3'-Cyclic CMP + H2O <=> 3'-CMP (R03929, EC 3.1.4.16). Catalysed by 2',3'-cyclic-nucleotide 2'-phosphodiesterase / 3'-nucleotidase: D4A92_16080; 2',3'-cyclic-nucleotide 2'-phosphodiesterase: D4A92_00730.
* 3'-CMP => Cytidine. 3'-CMP + H2O <=> Cytidine + Orthophosphate (R02370, EC 3.1.3.6). Catalysed by 2',3'-cyclic-nucleotide 2'-phosphodiesterase / 3'-nucleotidase: D4A92_16080; 5'/3'-nucleotidase: surE.

## Compounds on the reference map, across all species
UDP; DNA; RNA; CMP; CTP; L-Glutamine; UTP; Urea; beta-Alanine; UMP; Uracil; CDP; 5-Phospho-alpha-D-ribose 1-diphosphate; Carbamoyl phosphate; Thymine; Thymidine; 3-Oxopropanoate; dCMP; Orotate; Uridine; (S)-Dihydroorotate; dTDP; dTMP; dUMP; Cytosine; Malonate; 5,6-Dihydrouracil; N-Carbamoyl-L-aspartate; dCTP; dTTP; dUTP; Cytidine; Deoxyuridine; 2-Deoxy-D-ribose 1-phosphate; dCDP; Barbiturate; Deoxycytidine; 3',5'-Cyclic CMP; 3-Hydroxypropanoate; Orotidine 5'-phosphate; Pseudouridine 5'-phosphate; (R)-3-Amino-2-methylpropanoate; dUDP; 3'-UMP; Carbamate; Pseudouridine; Methylmalonate; 2',3'-Cyclic CMP; 2',3'-Cyclic UMP; 5-Methylcytosine; 3-Ureidopropionate; 5-Hydroxymethyldeoxycytidylate; 5-Methylbarbiturate; 3'-CMP; P1,P4-Bis(5'-uridyl) tetraphosphate; 2'-Deoxy-5-hydroxymethylcytidine-5'-diphosphate; 2'-Deoxy-5-hydroxymethylcytidine-5'-triphosphate; 3-Oxo-3-ureidopropanoate; (Z)-3-Ureidoacrylate peracid; (Z)-3-Peroxyaminoacrylate; Aminoacrylate; Ureidoacrylate; 3-Oxo-3-ureidoisobutyrate; (R)-5,6-Dihydrothymine; (R)-3-Ureidoisobutyrate; 3',5'-Cyclic UMP

## Modules complete in this genome
* Pyrimidine degradation, uracil => beta-alanine, thymine => 3-aminoisobutanoate (M00046)
* Pyrimidine ribonucleotide biosynthesis, UMP => UDP/UTP,CDP/CTP (M00052)

## Related pathways
* Pentose phosphate pathway; Arginine biosynthesis; Alanine, aspartate and glutamate metabolism; Valine, leucine and isoleucine degradation; beta-Alanine metabolism
